Organism: Arabidopsis thaliana
Source: MapMan bin assignment (PLAZA 5.0)

Genes assigned to this bin (1):
- EDA14 (embryo sac development arrest 14)

MapMan bin: Protein biosynthesis > ribosome biogenesis > small ribosomal subunit (SSU) > SSU processome > pre-40S ribosomal subunit nuclear assembly > assembly factor (UTP11)
Identifier: 17.1.3.2.1.12
Parent bin: Protein biosynthesis > ribosome biogenesis > small ribosomal subunit (SSU) > SSU processome > pre-40S ribosomal subunit nuclear assembly
